# Platinum drug resistance - Molossus molossus (Pallas's mastiff bat)
KEGG pathway mmf01524
Organism: Molossus molossus (Pallas's mastiff bat) (Eukaryotes > Animals > Mammals > Chiroptera)
The steps and any description are KEGG's general ones. This genome's genes are matched to them by orthology.
Class: Human Diseases > Drug resistance: antineoplastic

## Interactions and regulation (reference wiring, genes placed by orthology)
* Key: -> activation, -| inhibition, => induced expression, =| repressed expression, --- binding, -+- dissociation, ..> indirect effect, -/- lost interaction, ... state change.
* 118629860 [CDKN2A] -| MDM2
* MDM2 -| TP53
* TP53 => FAS; BAX; BAK1; PMAIP1; BBC3 (missing interaction)
* FASLG -> FAS
* FAS -> FADD
* FADD -> CASP8
* CASP8 -> CASP3; BID
* CASP8 -> ATM; TP53 (phosphorylation)
* ATM -> TP53 (phosphorylation)
* ERBB2 -> PIK3CA group (PIK3CA, PIK3CD, PIK3CB, PIK3R2, PIK3R1, 118626685 [PIK3R1_2_3])
* ERBB2 -> MAPK1/MAPK3 (indirect effect)
* PIK3CA group -> PDPK1
* PDPK1 -> AKT1 group (AKT1, AKT2, AKT3, 118619617 [AKT])
* AKT1 group -> CDKN1A (phosphorylation)
* AKT1 group -| BAD; CASP9 (phosphorylation)
* AKT1 group -> BIRC2 group (BIRC2, XIAP, BIRC5, 118628047 [BIRC2_3]) (indirect effect)
* BIRC2 group -| CASP3; CASP9
* CASP9 -> CASP3
* CDKN1A -| CASP3; MAP3K5
* BAD -| BCL2L1; BCL2
* BCL2 -| BAX; BAK1
* BCL2L1 -| BAX; BAK1
* MAPK1/MAPK3 -| BAD (phosphorylation)
* 118615920 [CYC]/118620489 [CYC]/118638529 [CYC] --- APAF1
* the complex of APAF1 + 118615920 [CYC]/118620489 [CYC]/118638529 [CYC] -> CASP9
* PMAIP1 -| BCL2L1; BCL2
* BBC3 -| BCL2L1; BCL2

## Genes
* MGST2 (118616000): microsomal glutathione S-transferase 2 [K00799; EC 2.5.1.18]
* 118617766: glutathione S-transferase A1-like [K00799; EC 2.5.1.18]
* 118621066: glutathione S-transferase A4-like isoform X1 [K00799; EC 2.5.1.18]
* 118621176: LOW QUALITY PROTEIN: glutathione S-transferase A1-like [K00799; EC 2.5.1.18]
* 118621227: LOW QUALITY PROTEIN: glutathione S-transferase A1-like [K00799; EC 2.5.1.18]
* 118621411: glutathione S-transferase A2-like [K00799; EC 2.5.1.18]
* 118621930: glutathione S-transferase A4 [K00799; EC 2.5.1.18]
* MGST1 (118624026): microsomal glutathione S-transferase 1 [K00799; EC 2.5.1.18]
* GSTO1 (118632213): glutathione S-transferase omega-1 [K00799; EC 2.5.1.18]
* GSTO2 (118632464): glutathione S-transferase omega-2 isoform X1 [K00799; EC 2.5.1.18]
* 118637232: glutathione S-transferase Mu 1-like [K00799; EC 2.5.1.18]
* GSTM4 (118637233): glutathione S-transferase Mu 4 [K00799; EC 2.5.1.18]
* GSTM3 (118637243): glutathione S-transferase Mu 3 [K00799; EC 2.5.1.18]
* MGST3 (118637302): microsomal glutathione S-transferase 3 [K00799; EC 2.5.1.18]
* 118639987: glutathione S-transferase theta-3-like [K00799; EC 2.5.1.18]
* 118640180: glutathione S-transferase theta-2B-like [K00799; EC 2.5.1.18]
* 118640181: glutathione S-transferase theta-4-like [K00799; EC 2.5.1.18]
* 118640182: glutathione S-transferase theta-1 isoform X1 [K00799; EC 2.5.1.18]
* PIK3CA (118617106): phosphatidylinositol 4,5-bisphosphate 3-kinase catalytic subunit alpha isoform isoform X1 [K00922; EC 2.7.1.153]
* PIK3CD (118626944): phosphatidylinositol 4,5-bisphosphate 3-kinase catalytic subunit delta isoform isoform X1 [K00922; EC 2.7.1.153]
* PIK3CB (118632927): phosphatidylinositol 4,5-bisphosphate 3-kinase catalytic subunit beta isoform isoform X1 [K00922; EC 2.7.1.153]
* APAF1 (118623170): apoptotic protease-activating factor 1 isoform X1 [K02084]
* BAD (118627989): bcl2-associated agonist of cell death [K02158]
* BAX (118638701): apoptosis regulator BAX [K02159]
* BCL2 (118619009): apoptosis regulator Bcl-2 isoform X1 [K02161]
* CASP3 (118622705): caspase-3 isoform X1 [K02187; EC 3.4.22.56]
* REV3L (118620684): DNA polymerase zeta catalytic subunit isoform X1 [K02350; EC 2.7.7.7]
* FADD (118628258): FAS-associated death domain protein [K02373]
* PIK3R2 (118616460): phosphatidylinositol 3-kinase regulatory subunit beta [K02649]
* 118626685: phosphatidylinositol 3-kinase regulatory subunit gamma isoform X1 [K02649]
* PIK3R1 (118642883): phosphatidylinositol 3-kinase regulatory subunit alpha isoform X1 [K02649]
* TOP2B (118633494): DNA topoisomerase 2-beta isoform X1 [K03164; EC 5.6.2.2]
* TOP2A (118634051): DNA topoisomerase 2-alpha [K03164; EC 5.6.2.2]
* POLH (118620680): DNA polymerase eta isoform X1 [K03509; EC 2.7.7.7]
* MAPK1 (118640210): mitogen-activated protein kinase 1 [K04371; EC 2.7.11.24]
* MAPK3 (118642307): mitogen-activated protein kinase 3 isoform X1 [K04371; EC 2.7.11.24]
* FASLG (118637768): tumor necrosis factor ligand superfamily member 6 [K04389]
* FAS (118632575): tumor necrosis factor receptor superfamily member 6 [K04390]
* CASP8 (118625346): caspase-8 [K04398; EC 3.4.22.61]
* CASP9 (118626427): caspase-9 isoform X1 [K04399; EC 3.4.22.62]
* MAP3K5 (118620900): mitogen-activated protein kinase kinase kinase 5 isoform X1 [K04426; EC 2.7.11.25]
* TP53 (118634552): cellular tumor antigen p53 isoform X1 [K04451]
* 118619617: LOW QUALITY PROTEIN: RAC-alpha serine/threonine-protein kinase-like [K04456; EC 2.7.11.1]
* AKT1 (118630299): RAC-alpha serine/threonine-protein kinase [K04456; EC 2.7.11.1]
* AKT2 (118638405): RAC-beta serine/threonine-protein kinase isoform X1 [K04456; EC 2.7.11.1]
* AKT3 (118640620): RAC-gamma serine/threonine-protein kinase isoform X1 [K04456; EC 2.7.11.1]
* BCL2L1 (118618234): bcl-2-like protein 1 [K04570]
* XIAP (118635819): E3 ubiquitin-protein ligase XIAP isoform X1 [K04725; EC 2.3.2.27]
* BID (118624690): BH3-interacting domain death agonist isoform X1 [K04726]
* ATM (118628940): serine-protein kinase ATM isoform X1 [K04728; EC 2.7.11.1]
* ERBB2 (118633888): receptor tyrosine-protein kinase erbB-2 [K05083; EC 2.7.10.1]
* ABCC2 (118632392): canalicular multispecific organic anion transporter 1 [K05666]
* PDPK1 (118642806): 3-phosphoinositide-dependent protein kinase 1 isoform X1 [K06276; EC 2.7.11.1]
* 118629860: cyclin-dependent kinase inhibitor 2A [K06621]
* CDKN1A (118621843): cyclin-dependent kinase inhibitor 1 [K06625]
* MDM2 (118623649): E3 ubiquitin-protein ligase Mdm2 isoform X1 [K06643; EC 2.3.2.27]
* BIRC5 (118634154): baculoviral IAP repeat-containing protein 5 [K08731]
* MLH1 (118633081): DNA mismatch repair protein Mlh1 isoform X1 [K08734]
* MSH2 (118630892): DNA mismatch repair protein Msh2 isoform X1 [K08735]
* MSH3 (118641388): DNA mismatch repair protein Msh3 [K08736]
* MSH6 (118630853): DNA mismatch repair protein Msh6 isoform X1 [K08737]
* 118615920: cytochrome c-like [K08738]
* 118620489: cytochrome c [K08738]
* 118638529: cytochrome c-like [K08738]
* PMAIP1 (118618593): phorbol-12-myristate-13-acetate-induced protein 1 [K10131]
* BBC3 (118638685): bcl-2-binding component 3 [K10132]
* BRCA1 (118634791): breast cancer type 1 susceptibility protein isoform X1 [K10605; EC 2.3.2.27]
* XPA (118629276): DNA repair protein complementing XP-A cells [K10847]
* ERCC1 (118639505): DNA excision repair protein ERCC-1 [K10849]
* BAK1 (118621850): bcl-2 homologous antagonist/killer [K14021]
* SLC31A1 (118630173): solute carrier family 31 (copper transporter), member 1 [K14686]
* BIRC2 (118627996): baculoviral IAP repeat-containing protein 2 isoform X1 [K16060]
* 118628047: baculoviral IAP repeat-containing protein 3-like [K16060]
* ATP7B (118622315): copper-transporting ATPase 2 isoform X1 [K17686; EC 7.2.2.8]
* ATP7A (118635820): copper-transporting ATPase 1 isoform X1 [K17686; EC 7.2.2.8]
* GSTP1 (118628907): glutathione S-transferase P isoform X1 [K23790; EC 2.5.1.18]
* 118628908: glutathione S-transferase P [K23790; EC 2.5.1.18]
